base excision repair pathway
Pan paniscus, Rat Genome Database Pathway Ontology annotations

The base excision repair pathway involves the identification and removal of a damaged base followed by its replacement with the correct nucleotide and ligation of the break in the strand.

Identifier: PW:0000129
Parent terms: is a single-strand DNA repair pathway
Evidence codes: ISO sequence orthology

Genes annotated directly (2):
- OGG1 (8-oxoguanine DNA glycosylase): ISO PMID:16221808
- XRCC1 (X-ray repair cross complementing 1): ISO PMID:16221808
